Pentose phosphate pathway in Lactobacillus pasteurii DSM 23907 CRBIP 24 76 type strain CRBIP 24 76
Subsystem of EMBL GEMs Lactobacillus pasteurii DSM 23907 CRBIP 24 76 type strain CRBIP 24 76, a genome-scale metabolic model of Lactobacillus pasteurii DSM 23907 CRBIP 24 76 type strain CRBIP 24 76. It holds 13 reactions and 10 genes.
The model file names no subsystems; reactions are grouped by the subsystem or pathway that their identifiers have in BiGG, VMH, KEGG or MetaCyc, so a group may be only a fragment of its pathway.

- 2-Dehydro-3-deoxy-D-gluconate 6-phosphate -> Glyceraldehyde 3-phosphate + Pyruvate in the cytosol. 2-dehydro-3-deoxy-phosphogluconate aldolase (EC 4.1.2.55), encoded by WP_009559075.1.
- Glyceraldehyde 3-phosphate + Sedoheptulose 7-phosphate <-> D-Erythrose 4-phosphate + D-Fructose 6-phosphate in the cytosol. Transaldolase (EC 2.2.1.2), no gene assigned.
- Sedoheptulose 1,7-bisphosphate <-> Dihydroxyacetone phosphate + D-Erythrose 4-phosphate in the cytosol. Sedoheptulose 1,7-bisphosphate D-glyceraldehyde-3-phosphate-lyase (EC 4.1.2.13), no gene assigned.
- D-Erythrose 4-phosphate + D-Xylulose 5-phosphate <-> D-Fructose 6-phosphate + Glyceraldehyde 3-phosphate in the cytosol. Transketolase (EC 2.2.1.1), encoded by WP_009559524.1 and WP_009559525.1.
- Alpha-D-Ribose 5-phosphate + D-Xylulose 5-phosphate <-> Glyceraldehyde 3-phosphate + Sedoheptulose 7-phosphate in the cytosol. Transketolase (EC 2.2.1.1), encoded by WP_009559524.1 and WP_009559525.1.
- ATP + Sedoheptulose 7-phosphate -> ADP + H+ + Sedoheptulose 1,7-bisphosphate in the cytosol. Phosphofructokinase (s7p) (EC 2.7.1.11), encoded by WP_009559910.1.
- D-Glucose 6-phosphate + NADP+ <-> 6-phospho-D-glucono-1,5-lactone + H+ + NADPH in the cytosol. Glucose 6-phosphate dehydrogenase (EC 1.1.1.49), encoded by WP_009559799.1.
- 6-phospho-D-glucono-1,5-lactone + H2O -> 6-Phospho-D-gluconate + H+ in the cytosol. 6-phosphogluconolactonase (EC 3.1.1.31), encoded by WP_009560501.1.
- 6-Phospho-D-gluconate + NADP+ -> CO2 + NADPH + D-Ribulose 5-phosphate in the cytosol. Phosphogluconate dehydrogenase (EC 1.1.1.44), encoded by WP_009560467.1.
- D-Ribulose 5-phosphate <-> D-Xylulose 5-phosphate in the cytosol. Ribulose 5-phosphate 3-epimerase (EC 5.1.3.1), encoded by WP_009560290.1.
- Alpha-D-Ribose 5-phosphate <-> D-Ribulose 5-phosphate in the cytosol. Ribose-5-phosphate isomerase (EC 5.3.1.6), encoded by WP_009560553.1.
- D-Glucose 6-phosphate <-> Beta D glucose 6 phosphate in the cytosol. Glucose 6 phosphate isomerase (EC 5.3.1.9), encoded by WP_009560408.1.
- NADP+ + Beta D glucose 6 phosphate -> 6-phospho-D-glucono-1,5-lactone + H+ + NADPH in the cytosol. Beta-D-Glucose-6-phosphate NADP+ 1-oxoreductase (EC 1.1.1.49), no gene assigned.